Molybdopterin biosynthesis in Desmonostoc muscorum LEGE 12446

Class: Cofactor biosynthesis. Proteins placed by automatic annotation (unreviewed entries).

Member: molybdopterin molybdotransferase (EC 2.10.1.1). Genes: IQ276_34325 (A0A8J6ZTX3), IQ276_30095 (A0A8J7D4K7)
  adenylyl-molybdopterin + molybdate = Mo-molybdopterin + AMP + H(+) [RHEA:35047]
Member: GTP 3',8-cyclase (EC 4.1.99.22). Genes: moaA (IQ276_05720, A0A8J7DEX5)
  GTP + AH2 + S-adenosyl-L-methionine = (8S)-3',8-cyclo-7,8-dihydroguanosine 5'-triphosphate + 5'-deoxyadenosine + L-methionine + A + H(+) [RHEA:49576]
Member: cyclic pyranopterin monophosphate synthase (EC 4.6.1.17). Genes: moaC (IQ276_30185, A0A8J6ZSW1)
  (8S)-3',8-cyclo-7,8-dihydroguanosine 5'-triphosphate = cyclic pyranopterin phosphate + diphosphate [RHEA:49580]
Other members. Genes: IQ276_29435 (A0A8J6ZSY3), IQ276_22570 (A0A8J6ZZP0)
